Organism: Helianthus annuus
Source: MapMan bin assignment (PLAZA 5.0)

Genes assigned to this bin (3):
- HanXRQChr16g0515791
- HanXRQChr17g0558141
- HanXRQChr03g0075151

MapMan bin: Multi-process regulation > SnRK1-kinase regulatory system > SnRK1 protein kinase complex > regulatory subunit beta
Identifier: 27.3.1.2
Parent bin: Multi-process regulation > SnRK1-kinase regulatory system > SnRK1 protein kinase complex
